Organism: Acinetobacter larvae. Proteins placed by automatic annotation (unreviewed entries).

Sub-pathway: 7,8-dihydroneopterin triphosphate from GTP
Step 1 of 1: GTP cyclohydrolase I (EC 3.5.4.16). Genes: folE (BFG52_10925, A0A1B2M0U6)
  GTP + H2O = 7,8-dihydroneopterin 3'-triphosphate + formate + H(+) [RHEA:17473]

Pathway: 7,8-dihydroneopterin triphosphate biosynthesis (cofactor biosynthesis) in Acinetobacter larvae.
